Organism: Boechera stricta
Source: BstrictaCyc enzyme list, placed on PMN pathways by enzyme name (computationally predicted pathway/genome database)

Reactions in order:
1. L-cysteine + hydrogen cyanide => hydrogen sulfide + 3-cyano-L-alanine + H+ (EC 4.4.1.9)
   enzyme: beta-cyanoalanine synthase, encoded by Bostr.2570s0200, Bostr.13158s0137, Bostr.29827s0031
2. H+ + 2 H2O + 3-cyano-L-alanine => ammonium + L-aspartate (EC 3.5.5.4)
   enzyme: beta-cyano-L-alanine nitrilase, encoded by Bostr.26527s0048
3. H+ + H2O + 3-cyano-L-alanine <=> L-asparagine (EC 4.2.1.65)
   enzyme: beta-cyano-L-alanine hydratase, encoded by Bostr.26527s0048
   follows step 1

Genes (4): Bostr.2570s0200, Bostr.13158s0137, Bostr.29827s0031, Bostr.26527s0048

Pathway name: cyanide detoxification I

Identifier: ASPSYNII-PWY
Synonyms: asparagine biosynthesis II; β-cyanoalanine biosynthesis; cyanide detoxification
Pathway class: Degradation/Utilization/Assimilation - Other; L-asparagine Biosynthesis; Cyanide Detoxification
Linked pathways: hydrogen cyanide -> cyanide degradation
Evidence in the reference record: computational, curator inference
References: PMID 16786295, 11060302, 10889265

Summary (from the reference record of this pathway):
Since the early 1960s, studies have shown that C-14 labelled hydrocyanic acid can be incorporated to asparagine in the seedlings of an array of plants, including sorghum, barley, pea, flax, and soybean [PMID 4798760]. Enzymes that catalyze the two sequential reactions, β-cyanoalanine synthase and β-cyanoalanine hydrolase have been isolated and their enzyme activities have been confirmed in Arabidopsis and other higher plants[PMID 4627358, 11060302, 1055433, 10845460, 10889265]. However the significance of this pathway in asparagine biosynthesis is still not clear. It is argued that it may only serve a role in cyanide detoxification[PMID 4627358, 11060302]. Cyanide is toxic to all living cells. It is a by-product of ethylene biosynthesis in plants (see ethylene biosynthesis I (plants)) and is detoxified to β-cyanoalanine, a non-protein amino acid. β-cyanoalanine is wide-spread in higher plants and is neurotoxic to many animals. It can serve as a plant defense molecule against predators. In many plants, β-cyanoalanine can be further metabolized to asparagine and aspartate[PMID 11060302]. In addition to be a byproduct of ethylene biosynthesis, cyanide is also released from cyanogenic plants, as a defense mechanism (see linamarin degradation).
